Pathway: Purine metabolism - Pocillopora damicornis (lace coral)
KEGG pathway pdam00230
Organism: Pocillopora damicornis (lace coral) (Eukaryotes > Animals > other Eumetazoa > Cnidarians)
Derived from the reference map by orthology, which does not show that the pathway is active here.
Class: Metabolism > Nucleotide metabolism

De novo purine biosynthesis, PRPP + glutamine => IMP (module M00048, complete in this genome)
Step 1: 5-Phospho-alpha-D-ribose 1-diphosphate + L-Glutamine => 5-Phosphoribosylamine. 5-Phosphoribosylamine + Diphosphate + L-Glutamate <=> L-Glutamine + 5-Phospho-alpha-D-ribose 1-diphosphate + H2O (R01072, EC 2.4.2.14). Catalysed by amidophosphoribosyltransferase: 113666334.
Step 2: 5-Phosphoribosylamine => 5'-Phosphoribosylglycinamide. ATP + 5-Phosphoribosylamine + Glycine <=> ADP + Orthophosphate + 5'-Phosphoribosylglycinamide (R04144, EC 6.3.4.13). Catalysed by phosphoribosylamine--glycine ligase / phosphoribosylglycinamide formyltransferase / phosphoribosylformylglycinamidine cyclo-ligase: 113666788.
Step 3: 5'-Phosphoribosylglycinamide => 5'-Phosphoribosyl-N-formylglycinamide. 10-Formyltetrahydrofolate + 5'-Phosphoribosylglycinamide <=> Tetrahydrofolate + 5'-Phosphoribosyl-N-formylglycinamide (R04325, EC 2.1.2.2). Catalysed by phosphoribosylamine--glycine ligase / phosphoribosylglycinamide formyltransferase / phosphoribosylformylglycinamidine cyclo-ligase: 113666788.
Step 4: 5'-Phosphoribosyl-N-formylglycinamide => 2-(Formamido)-N1-(5'-phosphoribosyl)acetamidine. ATP + 5'-Phosphoribosyl-N-formylglycinamide + L-Glutamine + H2O <=> ADP + Orthophosphate + 2-(Formamido)-N1-(5'-phosphoribosyl)acetamidine + L-Glutamate (R04463, EC 6.3.5.3). Catalysed by phosphoribosylformylglycinamidine synthase: 113686451.
Step 5: 2-(Formamido)-N1-(5'-phosphoribosyl)acetamidine => Aminoimidazole ribotide. ATP + 2-(Formamido)-N1-(5'-phosphoribosyl)acetamidine <=> ADP + Orthophosphate + Aminoimidazole ribotide (R04208, EC 6.3.3.1). Catalysed by phosphoribosylamine--glycine ligase / phosphoribosylglycinamide formyltransferase / phosphoribosylformylglycinamidine cyclo-ligase: 113666788.
Step 6: Aminoimidazole ribotide => 5-Carboxyamino-1-(5-phospho-D-ribosyl)imidazole. Reaction R07404. No gene is listed for this step.
Step 7: 5-Carboxyamino-1-(5-phospho-D-ribosyl)imidazole <=> 1-(5-Phospho-D-ribosyl)-5-amino-4-imidazolecarboxylate. Reaction R07405. No gene is listed for this step.
  Alternative to steps 6-7: Aminoimidazole ribotide <=> 1-(5-Phospho-D-ribosyl)-5-amino-4-imidazolecarboxylate. 1-(5-Phospho-D-ribosyl)-5-amino-4-imidazolecarboxylate <=> Aminoimidazole ribotide + CO2 (R04209, EC 4.1.1.21). Catalysed by phosphoribosylaminoimidazole carboxylase / phosphoribosylaminoimidazole-succinocarboxamide synthase: 113666335.
Step 8: 1-(5-Phospho-D-ribosyl)-5-amino-4-imidazolecarboxylate <=> 1-(5'-Phosphoribosyl)-5-amino-4-(N-succinocarboxamide)-imidazole. ATP + 1-(5-Phospho-D-ribosyl)-5-amino-4-imidazolecarboxylate + L-Aspartate <=> ADP + Orthophosphate + 1-(5'-Phosphoribosyl)-5-amino-4-(N-succinocarboxamide)-imidazole (R04591, EC 6.3.2.6). Catalysed by phosphoribosylaminoimidazole carboxylase / phosphoribosylaminoimidazole-succinocarboxamide synthase: 113666335.
Step 9: 1-(5'-Phosphoribosyl)-5-amino-4-(N-succinocarboxamide)-imidazole <=> 1-(5'-Phosphoribosyl)-5-amino-4-imidazolecarboxamide. 1-(5'-Phosphoribosyl)-5-amino-4-(N-succinocarboxamide)-imidazole <=> Fumarate + 1-(5'-Phosphoribosyl)-5-amino-4-imidazolecarboxamide (R04559, EC 4.3.2.2). Catalysed by adenylosuccinate lyase: 113683631.
Step 10: 1-(5'-Phosphoribosyl)-5-amino-4-imidazolecarboxamide => 1-(5'-Phosphoribosyl)-5-formamido-4-imidazolecarboxamide. 10-Formyltetrahydrofolate + 1-(5'-Phosphoribosyl)-5-amino-4-imidazolecarboxamide <=> Tetrahydrofolate + 1-(5'-Phosphoribosyl)-5-formamido-4-imidazolecarboxamide (R04560, EC 2.1.2.3). Catalysed by phosphoribosylaminoimidazolecarboxamide formyltransferase / IMP cyclohydrolase: 113666538.
Step 11: 1-(5'-Phosphoribosyl)-5-formamido-4-imidazolecarboxamide <=> IMP. IMP + H2O <=> 1-(5'-Phosphoribosyl)-5-formamido-4-imidazolecarboxamide (R01127, EC 3.5.4.10). Catalysed by phosphoribosylaminoimidazolecarboxamide formyltransferase / IMP cyclohydrolase: 113666538.

Adenine ribonucleotide degradation, AMP => Urate (module M00958, complete in this genome)
Step 1: AMP => IMP. AMP + H2O <=> IMP + Ammonia (R00181, EC 3.5.4.6). Catalysed by AMP deaminase: 113678714.
Step 2: IMP => Inosine. IMP + H2O <=> Inosine + Orthophosphate (R01126, EC 3.1.3.5). Catalysed by 5'-nucleotidase: 113674298, 113680260; 5'-nucleotidase: 113678881.
Step 3: From the substrate of step 1: AMP => Adenosine. AMP + H2O <=> Adenosine + Orthophosphate (R00183, EC 3.1.3.5). Catalysed by 5'-nucleotidase: 113674298, 113680260; 5'-nucleotidase: 113678881.
Step 4: Adenosine => Inosine. Adenosine + H2O <=> Inosine + Ammonia (R01560, EC 3.5.4.4). Catalysed by adenosine deaminase: 113664949; purine-nucleoside/S-methyl-5'-thioadenosine phosphorylase / adenosine deaminase: 113681546.
Step 5: Inosine <=> Hypoxanthine. Inosine + Orthophosphate <=> Hypoxanthine + alpha-D-Ribose 1-phosphate (R01863, EC 2.4.2.1). Catalysed by purine-nucleoside phosphorylase: 113667076; purine-nucleoside/S-methyl-5'-thioadenosine phosphorylase / adenosine deaminase: 113681546.
Step 6: Hypoxanthine => Xanthine. Hypoxanthine + NAD+ + H2O <=> Xanthine + NADH + H+ (R01768, EC 1.17.1.4). Catalysed by xanthine dehydrogenase/oxidase: 113669307, 113664414, 113684296. Alternatively: Hypoxanthine + Oxygen + H2O <=> Xanthine + Hydrogen peroxide (R01769, EC 1.17.3.2). Catalysed by xanthine dehydrogenase/oxidase: 113669307, 113664414, 113684296.
Step 7: Xanthine => Urate. Xanthine + NAD+ + H2O <=> Urate + NADH + H+ (R02103, EC 1.17.1.4). Catalysed by xanthine dehydrogenase/oxidase: 113669307, 113664414, 113684296. Alternatively: Xanthine + H2O + Oxygen <=> Urate + Hydrogen peroxide (R02107, EC 1.17.3.2). Catalysed by xanthine dehydrogenase/oxidase: 113669307, 113664414, 113684296.

Adenine ribonucleotide biosynthesis, IMP => ADP,ATP (module M00049, complete in this genome)
Step 1: IMP => N6-(1,2-Dicarboxyethyl)-AMP. GTP + IMP + L-Aspartate <=> GDP + Orthophosphate + N6-(1,2-Dicarboxyethyl)-AMP (R01135, EC 6.3.4.4). Catalysed by adenylosuccinate synthase: 113672337.
Step 2: N6-(1,2-Dicarboxyethyl)-AMP => AMP. N6-(1,2-Dicarboxyethyl)-AMP <=> Fumarate + AMP (R01083, EC 4.3.2.2). Catalysed by adenylosuccinate lyase: 113683631.
Step 3: AMP <=> ADP. ATP + AMP <=> 2 ADP (R00127, EC 2.7.4.3). Catalysed by adenylate kinase: 113670578, 113671683, 113677160, 113679522; adenylate kinase: 113682322; adenylate/nucleoside-diphosphate kinase: 113665693. Alternatively: Nucleoside triphosphate + AMP <=> NDP + ADP (R00333, EC 2.7.4.10). Catalysed by nucleoside-triphosphate--adenylate kinase: 113669545.
Step 4: ADP <=> ATP. ATP + NDP <=> ADP + Nucleoside triphosphate (R00331, EC 2.7.4.6). Catalysed by nucleoside-diphosphate kinase: 113685211, 113664981, 113668793; adenylate/nucleoside-diphosphate kinase: 113665693.

Guanine ribonucleotide biosynthesis, IMP => GDP,GTP (module M00050, complete in this genome)
Step 1: IMP => Xanthosine 5'-phosphate. IMP + NAD+ + H2O <=> Xanthosine 5'-phosphate + NADH + H+ (R01130, EC 1.1.1.205). Catalysed by IMP dehydrogenase: 113682545, 113684978.
Step 2: Xanthosine 5'-phosphate => GMP. ATP + Xanthosine 5'-phosphate + Ammonia <=> AMP + Diphosphate + GMP (R01230, EC 6.3.5.2). Catalysed by GMP synthase (glutamine-hydrolysing): 113680493. Alternatively: ATP + Xanthosine 5'-phosphate + L-Glutamine + H2O <=> AMP + Diphosphate + GMP + L-Glutamate (R01231, EC 6.3.5.2). Catalysed by GMP synthase (glutamine-hydrolysing): 113680493.
Step 3: GMP <=> GDP. ATP + GMP <=> ADP + GDP (R00332, EC 2.7.4.8). Catalysed by guanylate kinase: 113675742.
Step 4: GDP <=> GTP. ATP + GDP <=> ADP + GTP (R00330, EC 2.7.4.6). Catalysed by nucleoside-diphosphate kinase: 113685211, 113664981, 113668793; adenylate/nucleoside-diphosphate kinase: 113665693.

Guanine ribonucleotide degradation, GMP => Urate (module M00959, complete in this genome)
Step 1: GMP => Guanosine. GMP + H2O <=> Guanosine + Orthophosphate (R01227, EC 3.1.3.5). Catalysed by 5'-nucleotidase: 113674298, 113680260; 5'-nucleotidase: 113678881.
Step 2: Guanosine <=> Guanine. Guanosine + Orthophosphate <=> Guanine + alpha-D-Ribose 1-phosphate (R02147, EC 2.4.2.1). Catalysed by purine-nucleoside phosphorylase: 113667076; purine-nucleoside/S-methyl-5'-thioadenosine phosphorylase / adenosine deaminase: 113681546.
Step 3: Guanine => Xanthine. Guanine + H2O <=> Xanthine + Ammonia (R01676, EC 3.5.4.3). Catalysed by guanine deaminase: 113679845, 113679852.
Step 4: Xanthine => Urate. Reaction R02103 (113669307, 113664414, 113684296), as in step 7 of module M00958. Alternatively: Reaction R02107 (113669307, 113664414, 113684296), as in step 7 of module M00958.

Deoxyribonucleotide biosynthesis, ADP/GDP/CDP/UDP => dATP/dGTP/dCTP/dUTP (module M00053, complete in this genome)
Step 1: ADP => dADP. dADP + Thioredoxin disulfide + H2O <=> Thioredoxin + ADP (R02017, EC 1.17.4.1). Catalysed by ribonucleoside-diphosphate reductase subunit M1: 113682522; ribonucleoside-diphosphate reductase subunit M2: 113685382, 113686071.
Step 2: dADP <=> dATP. ATP + dADP <=> ADP + dATP (R01137, EC 2.7.4.6). Catalysed by nucleoside-diphosphate kinase: 113685211, 113664981, 113668793; adenylate/nucleoside-diphosphate kinase: 113665693.
Step 3: New starting compound: GDP => dGDP. dGDP + Thioredoxin disulfide + H2O <=> GDP + Thioredoxin (R02019, EC 1.17.4.1). Catalysed by ribonucleoside-diphosphate reductase subunit M1: 113682522; ribonucleoside-diphosphate reductase subunit M2: 113685382, 113686071.
Step 4: dGDP <=> dGTP. ATP + dGDP <=> ADP + dGTP (R01857, EC 2.7.4.6). Catalysed by nucleoside-diphosphate kinase: 113685211, 113664981, 113668793; adenylate/nucleoside-diphosphate kinase: 113665693.
Step 5: New starting compound: CDP => dCDP. dCDP + Thioredoxin disulfide + H2O <=> Thioredoxin + CDP (R02024, EC 1.17.4.1). Catalysed by ribonucleoside-diphosphate reductase subunit M1: 113682522; ribonucleoside-diphosphate reductase subunit M2: 113685382, 113686071.
Step 6: dCDP => dCTP. ATP + dCDP <=> ADP + dCTP (R02326, EC 2.7.4.6). Catalysed by nucleoside-diphosphate kinase: 113685211, 113664981, 113668793; adenylate/nucleoside-diphosphate kinase: 113665693.
Step 7: New starting compound: UDP => dUDP. dUDP + Thioredoxin disulfide + H2O <=> Thioredoxin + UDP (R02018, EC 1.17.4.1). Catalysed by ribonucleoside-diphosphate reductase subunit M1: 113682522; ribonucleoside-diphosphate reductase subunit M2: 113685382, 113686071.
Step 8: dUDP => dUTP. ATP + dUDP <=> ADP + dUTP (R02331, EC 2.7.4.6). Catalysed by nucleoside-diphosphate kinase: 113685211, 113664981, 113668793; adenylate/nucleoside-diphosphate kinase: 113665693.

Purine degradation, xanthine => urea (module M00546, partly present)
Step 1: Xanthine => Urate. Reaction R02103 (113669307, 113664414, 113684296), as in step 7 of module M00958. Alternatively: Reaction R02107 (113669307, 113664414, 113684296), as in step 7 of module M00958.
Step 2: Urate => 5-Hydroxyisourate. Urate + Oxygen + H2O <=> 5-Hydroxyisourate + Hydrogen peroxide (R02106, EC 1.7.3.3). Catalysed by urate oxidase: 113668211.
Step 3: 5-Hydroxyisourate => 5-Hydroxy-2-oxo-4-ureido-2,5-dihydro-1H-imidazole-5-carboxylate. Reaction R06601. No gene is listed for this step.
Step 4: 5-Hydroxy-2-oxo-4-ureido-2,5-dihydro-1H-imidazole-5-carboxylate => (S)-Allantoin. 5-Hydroxy-2-oxo-4-ureido-2,5-dihydro-1H-imidazole-5-carboxylate <=> (S)-Allantoin + CO2 (R06604, EC 4.1.1.97). Catalysed by 2-oxo-4-hydroxy-4-carboxy-5-ureidoimidazoline decarboxylase: 113679267, 113670658.
Step 5: (S)-Allantoin <=> Allantoate. (S)-Allantoin + H2O <=> Allantoate (R02425, EC 3.5.2.5). Catalysed by allantoinase: 113684562.
Step 6: Allantoate <=> Urea. Allantoate + H2O <=> (S)-Ureidoglycolate + Urea (R02422, EC 3.5.3.4). Catalysed by allantoicase: 113669673.

Further reactions
  D-Ribose 5-phosphate => 5-Phospho-alpha-D-ribose 1-diphosphate. ATP + D-Ribose 5-phosphate <=> AMP + 5-Phospho-alpha-D-ribose 1-diphosphate (R01049, EC 2.7.6.1). Catalysed by ribose-phosphate pyrophosphokinase: 113676822.
  1-(5'-Phosphoribosyl)-5-amino-4-imidazolecarboxamide <=> 5-Amino-4-imidazolecarboxyamide. 1-(5'-Phosphoribosyl)-5-amino-4-imidazolecarboxamide + Diphosphate <=> 5-Amino-4-imidazolecarboxyamide + 5-Phospho-alpha-D-ribose 1-diphosphate (R04378, EC 2.4.2.7). Catalysed by adenine phosphoribosyltransferase: 113668868.
  Hypoxanthine => IMP. IMP + Diphosphate <=> Hypoxanthine + 5-Phospho-alpha-D-ribose 1-diphosphate (R01132, EC 2.4.2.8). Catalysed by hypoxanthine phosphoribosyltransferase: 113679706.
  Adenine <=> Deoxyadenosine. Deoxyadenosine + Orthophosphate <=> Adenine + 2-Deoxy-D-ribose 1-phosphate (R02557, EC 2.4.2.1). Catalysed by purine-nucleoside phosphorylase: 113667076.
  dAMP <=> dADP. ATP + dAMP <=> ADP + dADP (R01547, EC 2.7.4.3). Catalysed by adenylate kinase: 113670578, 113671683, 113677160, 113679522; adenylate kinase: 113682322; adenylate/nucleoside-diphosphate kinase: 113665693.
  dAMP <=> Deoxyadenosine. dAMP + H2O <=> Deoxyadenosine + Orthophosphate (R02088, EC 3.1.3.5, 3.1.3.89). Catalysed by 5'-nucleotidase: 113674298, 113680260; 5'-deoxynucleotidase: 113686708; 5'-nucleotidase: 113678881.
  Deoxyadenosine => Deoxyinosine. Deoxyadenosine + H2O <=> Deoxyinosine + Ammonia (R02556, EC 3.5.4.4). Catalysed by adenosine deaminase: 113664949.
  Deoxyinosine <=> Hypoxanthine. Deoxyinosine + Orthophosphate <=> Hypoxanthine + 2-Deoxy-D-ribose 1-phosphate (R02748, EC 2.4.2.1). Catalysed by purine-nucleoside phosphorylase: 113667076.
  Adenine => 8-Hydroxyadenine. Adenine + NAD+ + H2O <=> 8-Hydroxyadenine + NADH + H+ (R12987, EC 1.17.1.4). Catalysed by xanthine dehydrogenase/oxidase: 113669307, 113664414, 113684296.
  8-Hydroxyadenine => 2,8-Dihydroxyadenine. 8-Hydroxyadenine + NAD+ + H2O <=> 2,8-Dihydroxyadenine + NADH + H+ (R12988, EC 1.17.1.4). Catalysed by xanthine dehydrogenase/oxidase: 113669307, 113664414, 113684296.
  8-Hydroxyadenine => 2,8-Dihydroxyadenine. 8-Hydroxyadenine + H2O + Oxygen <=> 2,8-Dihydroxyadenine + Hydrogen peroxide (R12990, EC 1.17.3.2). Catalysed by xanthine dehydrogenase/oxidase: 113669307, 113664414, 113684296.
  Adenine => 8-Hydroxyadenine. Adenine + H2O + Oxygen <=> 8-Hydroxyadenine + Hydrogen peroxide (R12989, EC 1.17.3.2). Catalysed by xanthine dehydrogenase/oxidase: 113669307, 113664414, 113684296.
  AMP <=> Adenine. AMP + Diphosphate <=> Adenine + 5-Phospho-alpha-D-ribose 1-diphosphate (R00190, EC 2.4.2.7). Catalysed by adenine phosphoribosyltransferase: 113668868.
  Adenosine <=> AMP. ATP + Adenosine <=> ADP + AMP (R00185, EC 2.7.1.20). Catalysed by adenosine kinase: 113672971.
  Adenosine <=> Adenine. Adenosine + Orthophosphate <=> Adenine + alpha-D-Ribose 1-phosphate (R01561, EC 2.4.2.1). Catalysed by purine-nucleoside phosphorylase: 113667076; purine-nucleoside/S-methyl-5'-thioadenosine phosphorylase / adenosine deaminase: 113681546.
  Xanthine => Xanthosine 5'-phosphate. Xanthosine 5'-phosphate + Diphosphate <=> Xanthine + 5-Phospho-alpha-D-ribose 1-diphosphate (R02142, EC 2.4.2.8). Catalysed by hypoxanthine phosphoribosyltransferase: 113679706.
  Xanthosine 5'-phosphate => Xanthosine. Xanthosine 5'-phosphate + H2O <=> Xanthosine + Orthophosphate (R02719, EC 3.1.3.5). Catalysed by 5'-nucleotidase: 113674298, 113680260; 5'-nucleotidase: 113678881.
  Xanthosine <=> Xanthine. Xanthosine + Orthophosphate <=> Xanthine + alpha-D-Ribose 1-phosphate (R02297, EC 2.4.2.1). Catalysed by purine-nucleoside phosphorylase: 113667076.
  Urea => HCO3- + Ammonia. Urea + 2 H2O <=> HCO3- + 2 Ammonia (R13420, EC 3.5.1.5). Catalysed by urease: 113680501.
  ADP => AMP. ADP + H2O <=> AMP + Orthophosphate (R00122, EC 3.6.1.5). Catalysed by apyrase: 113665383, 113671186, 113667559, 113686998.
  P1,P4-Bis(5'-adenosyl)tetraphosphate => ATP. P1,P4-Bis(5'-adenosyl)tetraphosphate + H2O <=> ATP + AMP (R00184, EC 3.6.1.17). Catalysed by bis(5'-nucleosidyl)-tetraphosphatase: 113672949.
  ATP => ADP. ATP + H2O <=> ADP + Orthophosphate (R00086, EC 3.6.1.15, 3.6.1.5). Catalysed by apyrase: 113665383, 113671186, 113667559, 113686998; nucleoside-triphosphatase: 113665339.
  ATP => AMP. ATP + H2O <=> AMP + Diphosphate (R00087, EC 3.6.1.9). Catalysed by ectonucleotide pyrophosphatase/phosphodiesterase family member 1/3: 113665029.
  ATP => 3',5'-Cyclic AMP. ATP <=> 3',5'-Cyclic AMP + Diphosphate (R00089, EC 4.6.1.1). Catalysed by adenylate cyclase 5: 113666552; adenylate cyclase 9: 113676812; adenylate cyclase 10: 113672880.
  3',5'-Cyclic AMP => AMP. 3',5'-Cyclic AMP + H2O <=> AMP (R00191, EC 3.1.4.17, 3.1.4.53). Catalysed by cAMP-specific phosphodiesterase 4: 113670430; dual 3',5'-cyclic-AMP and -GMP phosphodiesterase 11: 113683741, 113672442; calcium/calmodulin-dependent 3',5'-cyclic nucleotide phosphodiesterase: 113678070; cGMP-dependent 3',5'-cyclic phosphodiesterase: 113664716; high affinity cAMP-specific and IBMX-insensitive 3',5'-cyclic phosphodiesterase 8: 113683409; cAMP and cAMP-inhibited cGMP 3',5'-cyclic phosphodiesterase 10: 113669181, 113668573; cGMP-inhibited 3',5'-cyclic phosphodiesterase A: 113674750.
  GMP => IMP. IMP + Ammonia + NADP+ <=> GMP + NADPH + H+ (R01134, EC 1.7.1.7). Catalysed by GMP reductase: 113665833.
  Guanine => GMP. GMP + Diphosphate <=> Guanine + 5-Phospho-alpha-D-ribose 1-diphosphate (R01229, EC 2.4.2.8). Catalysed by hypoxanthine phosphoribosyltransferase: 113679706.
  GDP => GMP. GDP + H2O <=> GMP + Orthophosphate (R00328, EC 3.6.1.5, 3.6.1.6). Catalysed by apyrase: 113665383, 113671186, 113667559, 113686998; ectonucleoside triphosphate diphosphohydrolase 5/6: 113671460; soluble calcium-activated nucleotidase 1: 113682144; ectonucleoside triphosphate diphosphohydrolase 4: 113668073.
  dGTP => dGMP. dGTP + H2O <=> dGMP + Diphosphate (R01855, EC 3.6.1.-). Catalysed by XTP/dITP diphosphohydrolase: 113683582.
  dGMP <=> Deoxyguanosine. dGMP + H2O <=> Deoxyguanosine + Orthophosphate (R01968, EC 3.1.3.5, 3.1.3.89). Catalysed by 5'-nucleotidase: 113674298, 113680260; 5'-deoxynucleotidase: 113686708; 5'-nucleotidase: 113678881.
  dGMP <=> dGDP. ATP + dGMP <=> ADP + dGDP (R02090, EC 2.7.4.8). Catalysed by guanylate kinase: 113675742.
  N6-Succino-2-amino-2'-deoxyadenylate => dZMP. N6-Succino-2-amino-2'-deoxyadenylate <=> dZMP + Fumarate (R12851, EC 4.3.2.2). Catalysed by adenylosuccinate lyase: 113683631.
  dZMP => dZDP. dZMP + ATP <=> dZDP + ADP (R12852, EC 2.7.4.8). Catalysed by guanylate kinase: 113675742.
  dZDP => dZTP. dZDP + ATP <=> dZTP + ADP (R12853, EC 2.7.4.6). Catalysed by nucleoside-diphosphate kinase: 113685211, 113664981, 113668793.
  Deoxyguanosine <=> Guanine. Deoxyguanosine + Orthophosphate <=> Guanine + 2-Deoxy-D-ribose 1-phosphate (R01969, EC 2.4.2.1). Catalysed by purine-nucleoside phosphorylase: 113667076.
  GTP => GDP. GTP + H2O <=> GDP + Orthophosphate (R00335, EC 3.6.1.5). Catalysed by apyrase: 113665383, 113671186, 113667559, 113686998.
  GTP => GMP. GTP + H2O <=> GMP + Diphosphate (R00426, EC 3.6.1.9). Catalysed by ectonucleotide pyrophosphatase/phosphodiesterase family member 1/3: 113665029.
  Guanosine 3'-diphosphate 5'-triphosphate <=> Guanosine 3',5'-bis(diphosphate). Guanosine 3'-diphosphate 5'-triphosphate + H2O <=> Guanosine 3',5'-bis(diphosphate) + Orthophosphate (R03409, EC 3.6.1.11). Catalysed by exopolyphosphatase: 113670731.
  GTP => 3',5'-Cyclic GMP. GTP <=> 3',5'-Cyclic GMP + Diphosphate (R00434, EC 4.6.1.1, 4.6.1.2). Catalysed by guanylate cyclase, other: 113680340, 113666394, 113679328, 113666449, 113679300; adenylate cyclase 5: 113666552; adenylate cyclase 9: 113676812; adenylate cyclase 10: 113672880; guanylate cyclase soluble subunit beta: 113673164, 113673173.
  3',5'-Cyclic GMP => GMP. 3',5'-Cyclic GMP + H2O <=> GMP (R01234, EC 3.1.4.17, 3.1.4.35). Catalysed by dual 3',5'-cyclic-AMP and -GMP phosphodiesterase 11: 113683741, 113672442; calcium/calmodulin-dependent 3',5'-cyclic nucleotide phosphodiesterase: 113678070; retinal rod rhodopsin-sensitive cGMP 3',5'-cyclic phosphodiesterase subunit delta: 113678630; high affinity cGMP-specific 3',5'-cyclic phosphodiesterase 9: 113685116, 113669643; cGMP-specific 3',5'-cyclic phosphodiesterase, invertebrate: 113673680; cGMP-dependent 3',5'-cyclic phosphodiesterase: 113664716; cAMP and cAMP-inhibited cGMP 3',5'-cyclic phosphodiesterase 10: 113669181, 113668573; cGMP-inhibited 3',5'-cyclic phosphodiesterase A: 113674750.
  GTP => P1,P4-Bis(5'-guanosyl) tetraphosphate. P1,P4-Bis(5'-guanosyl) tetraphosphate + H2O <=> GTP + GMP (R01232, EC 3.6.1.17). Catalysed by bis(5'-nucleosidyl)-tetraphosphatase: 113672949.
  P1,P3-Bis(5'-adenosyl) triphosphate => ADP. P1,P3-Bis(5'-adenosyl) triphosphate + H2O <=> ADP + AMP (R00187, EC 3.6.1.29). Catalysed by bis(5'-adenosyl)-triphosphatase: 113672113.
  ITP => IDP. ITP + H2O <=> IDP + Orthophosphate (R00719, EC 3.6.1.5). Catalysed by apyrase: 113665383, 113671186, 113667559, 113686998.
  IDP <=> ITP. ATP + IDP <=> ADP + ITP (R00722, EC 2.7.4.6). Catalysed by nucleoside-diphosphate kinase: 113685211, 113664981, 113668793; adenylate/nucleoside-diphosphate kinase: 113665693.
  ITP => IMP. ITP + H2O <=> IMP + Diphosphate (R00720, EC 3.6.1.66). Catalysed by XTP/dITP diphosphohydrolase: 113683582.
  IDP => IMP. IDP + H2O <=> IMP + Orthophosphate (R00961, EC 3.6.1.5, 3.6.1.6, 3.6.1.64). Catalysed by apyrase: 113665383, 113671186, 113667559, 113686998; ectonucleoside triphosphate diphosphohydrolase 5/6: 113671460; soluble calcium-activated nucleotidase 1: 113682144; ectonucleoside triphosphate diphosphohydrolase 4: 113668073; U8 snoRNA-decapping enzyme: 113668722.
  ADP-ribose => D-Ribose 5-phosphate. ADP-ribose + H2O <=> AMP + D-Ribose 5-phosphate (R01054, EC 3.6.1.13, 3.6.1.53). Catalysed by manganese-dependent ADP-ribose/CDP-alcohol diphosphatase: 113672215, 113672221; ADP-ribose diphosphatase: 113680069.
  alpha-D-Ribose 1-phosphate <=> D-Ribose 5-phosphate (R01057, EC 5.4.2.2, 5.4.2.7). Catalysed by phosphoglucomutase: 113667853; phosphoglucomutase / phosphopentomutase: 113680399.
  P1,P4-Bis(5'-xanthosyl) tetraphosphate => XTP. P1,P4-Bis(5'-xanthosyl) tetraphosphate + H2O <=> XTP + Xanthosine 5'-phosphate (R02805, EC 3.6.1.17). Catalysed by bis(5'-nucleosidyl)-tetraphosphatase: 113672949.
  XTP => Xanthosine 5'-phosphate. XTP + H2O <=> Xanthosine 5'-phosphate + Diphosphate (R02720, EC 3.6.1.66). Catalysed by XTP/dITP diphosphohydrolase: 113683582.
  dIDP <=> dITP. ATP + dIDP <=> ADP + dITP (R03530, EC 2.7.4.6). Catalysed by nucleoside-diphosphate kinase: 113685211, 113664981, 113668793; adenylate/nucleoside-diphosphate kinase: 113665693.
  dITP => 2'-Deoxyinosine 5'-phosphate. dITP + H2O <=> 2'-Deoxyinosine 5'-phosphate + Diphosphate (R03531, EC 3.6.1.66). Catalysed by XTP/dITP diphosphohydrolase: 113683582.
  dIDP => 2'-Deoxyinosine 5'-phosphate. dIDP + H2O <=> 2'-Deoxyinosine 5'-phosphate + Orthophosphate (R10235, EC 3.6.1.64). Catalysed by U8 snoRNA-decapping enzyme: 113668722.
  Sulfate => Adenylyl sulfate. ATP + Sulfate <=> Diphosphate + Adenylyl sulfate (R00529, EC 2.7.7.4). Catalysed by 3'-phosphoadenosine 5'-phosphosulfate synthase: 113684300.
  Adenylyl sulfate => 3'-Phosphoadenylyl sulfate. ATP + Adenylyl sulfate <=> ADP + 3'-Phosphoadenylyl sulfate (R00509, EC 2.7.1.25). Catalysed by 3'-phosphoadenosine 5'-phosphosulfate synthase: 113684300.

Modules complete in this genome
  De novo purine biosynthesis, PRPP + glutamine => IMP (M00048)
  Adenine ribonucleotide biosynthesis, IMP => ADP,ATP (M00049)
  Guanine ribonucleotide biosynthesis, IMP => GDP,GTP (M00050)
  Deoxyribonucleotide biosynthesis, ADP/GDP/CDP/UDP => dATP/dGTP/dCTP/dUTP (M00053)
  PRPP biosynthesis, ribose-5P => PRPP (M00005)
  Guanine ribonucleotide degradation, GMP => Urate (M00959)
  Adenine ribonucleotide degradation, AMP => Urate (M00958)
